Regulon: Cagra.1735s0005 targets
Species: Capsella grandiflora
Database: PlantRegMap
Method: promoter motif matches that lie in conserved elements or pass the FunTFBS conservation filter

Targets with a functional binding site (FunTFBS) (129):
Cagra.0736s0029 Cagra.5557s0007 Cagra.1194s0040 Cagra.2623s0001 Cagra.1777s0003 Cagra.23907s0012 Cagra.1961s0014 Cagra.4764s0001 Cagra.0698s0009 Cagra.1822s0006 Cagra.1889s0018 Cagra.7053s0023 Cagra.2129s0013 Cagra.0568s0095 Cagra.4290s0019 Cagra.8004s0002 Cagra.5211s0002 Cagra.1085s0056 Cagra.3359s0008 Cagra.1742s0051 Cagra.0084s0004 Cagra.0926s0073 Cagra.0570s0025 Cagra.0698s0010 Cagra.6777s0019
Cagra.0167s0012 Cagra.2383s0009 Cagra.4031s0027 Cagra.18459s0006 Cagra.5961s0001 Cagra.1655s0010 Cagra.1772s0030 Cagra.0534s0021 Cagra.0891s0038 Cagra.0891s0018 Cagra.0666s0013 Cagra.11216s0003 Cagra.6034s0004 Cagra.1504s0022 Cagra.3628s0007 Cagra.0380s0068 Cagra.4326s0007 Cagra.1301s0004 Cagra.1225s0079 Cagra.3474s0023 Cagra.9801s0021 Cagra.7526s0023 Cagra.3325s0008 Cagra.5641s0006 Cagra.2381s0004
Cagra.5341s0005 Cagra.5323s0005 Cagra.0925s0064 Cagra.2117s0023 Cagra.0891s0039 Cagra.1582s0014 Cagra.6400s0002 Cagra.6857s0003 Cagra.0925s0025 Cagra.0534s0014 Cagra.0635s0032 Cagra.0084s0005 Cagra.1226s0027 Cagra.0239s0052 Cagra.0568s0103 Cagra.3181s0019 Cagra.0380s0024 Cagra.9536s0003 Cagra.1629s0059 Cagra.3262s0010 Cagra.10304s0006 Cagra.5346s0002 Cagra.9757s0004 Cagra.2129s0002 Cagra.10221s0015
Cagra.3126s0020 Cagra.6757s0004 Cagra.8005s0006 Cagra.2387s0002 Cagra.1822s0074 Cagra.0925s0024 Cagra.13424s0003 Cagra.6942s0028 Cagra.2346s0018 Cagra.3528s0019 Cagra.1952s0031 Cagra.1225s0122 Cagra.5224s0001 Cagra.10304s0007 Cagra.0799s0038 Cagra.0551s0059 Cagra.3262s0002 Cagra.0069s0006 Cagra.10304s0011 Cagra.4326s0006 Cagra.0026s0050 Cagra.0430s0018 Cagra.0202s0041 Cagra.0698s0017 Cagra.17470s0001
Cagra.10175s0001 Cagra.3528s0005 Cagra.0562s0001 Cagra.23907s0011 Cagra.0179s0041 Cagra.2381s0003 Cagra.14982s0006 Cagra.10304s0010 Cagra.23907s0015 Cagra.2418s0018 Cagra.0666s0012 Cagra.2186s0002 Cagra.0891s0041 Cagra.0804s0004 Cagra.1080s0020 Cagra.2418s0019 Cagra.1549s0005 Cagra.5323s0004 Cagra.0684s0015 Cagra.0534s0013 Cagra.1670s0002 Cagra.6845s0053 Cagra.2961s0011 Cagra.1517s0047 Cagra.0003s0025
Cagra.2117s0026 Cagra.4222s0015 Cagra.2636s0016 Cagra.1850s0024

Targets with a motif in a conserved element (597):
Cagra.1725s0076, Cagra.0542s0044, Cagra.0133s0123, Cagra.2007s0042, Cagra.4195s0005, Cagra.2516s0012, Cagra.8874s0012, Cagra.0007s0036, Cagra.1822s0062, Cagra.1036s0072, Cagra.0562s0052, Cagra.1757s0017, Cagra.1777s0008, Cagra.2776s0005, Cagra.4093s0017, Cagra.9568s0007, Cagra.0551s0010, Cagra.6197s0015, Cagra.4396s0068, Cagra.0205s0002, Cagra.6160s0037, Cagra.1393s0007, Cagra.0906s0013, Cagra.1361s0002, Cagra.0753s0013,
Cagra.0205s0004, Cagra.16771s0003, Cagra.2145s0002, Cagra.0487s0016, Cagra.0844s0029, Cagra.3467s0001, Cagra.10221s0002, Cagra.0686s0024, Cagra.0483s0078, Cagra.2471s0039, Cagra.5414s0036, Cagra.3418s0007, Cagra.0906s0015, Cagra.1508s0120, Cagra.0068s0010, Cagra.1961s0058, Cagra.0338s0025, Cagra.2174s0001, Cagra.2460s0048, Cagra.10221s0024, Cagra.5414s0027, Cagra.3821s0002, Cagra.1742s0009, Cagra.0056s0004, Cagra.1618s0014,
Cagra.1383s0048, Cagra.0086s0045, Cagra.1671s0275, Cagra.1695s0001, Cagra.0084s0041, Cagra.9017s0007, Cagra.0551s0064, Cagra.1681s0051, Cagra.15036s0058, Cagra.4031s0049, Cagra.1968s0128, Cagra.0568s0166, Cagra.2129s0006, Cagra.5641s0047, Cagra.0495s0033, Cagra.0086s0033, Cagra.0925s0016, Cagra.3976s0003, Cagra.5961s0006, Cagra.3356s0082, Cagra.1062s0047, Cagra.2236s0027, Cagra.0909s0030, Cagra.6943s0013, Cagra.2564s0018,
Cagra.1681s0034, Cagra.1393s0001, Cagra.1850s0039, Cagra.6133s0034, Cagra.0686s0075, Cagra.0430s0057, Cagra.0255s0035, Cagra.0578s0085, Cagra.3793s0012, Cagra.1742s0016, Cagra.1383s0027, Cagra.0050s0016, Cagra.0483s0065, Cagra.1960s0008, Cagra.1681s0011, Cagra.0834s0011, Cagra.2991s0012, Cagra.23565s0009, Cagra.1569s0002, Cagra.6152s0005, Cagra.0193s0004, Cagra.2383s0010, Cagra.0050s0015, Cagra.1268s0004, Cagra.2848s0013,
Cagra.1508s0057, Cagra.3519s0033, Cagra.1097s0008, Cagra.0430s0056, Cagra.1398s0043, Cagra.1383s0030, Cagra.0888s0019, Cagra.0154s0027, Cagra.8415s0002, Cagra.1365s0113, Cagra.5525s0001, Cagra.11598s0007, Cagra.1383s0011, Cagra.0691s0003, Cagra.0434s0068, Cagra.4456s0003, Cagra.25917s0002, Cagra.5641s0059, Cagra.5253s0002, Cagra.0288s0009, Cagra.0316s0075, Cagra.0897s0016, Cagra.1626s0037, Cagra.2776s0006, Cagra.0007s0068,
Cagra.2692s0008, Cagra.0483s0064, Cagra.7526s0020, Cagra.5105s0005, Cagra.0812s0002, Cagra.1671s0307, Cagra.2515s0033, Cagra.24049s0001, Cagra.1508s0158, Cagra.10188s0001, Cagra.7354s0008, Cagra.1036s0070, Cagra.0799s0059, Cagra.1725s0054, Cagra.5070s0022, Cagra.1961s0054, Cagra.7234s0003, Cagra.3793s0015, Cagra.7865s0024, Cagra.2281s0005, Cagra.0026s0047, Cagra.0568s0112, Cagra.3501s0010, Cagra.6777s0007, Cagra.0799s0060,
Cagra.1838s0029, Cagra.0824s0036, Cagra.0812s0015, Cagra.0487s0015, Cagra.16778s0005, Cagra.7234s0004, Cagra.11017s0002, Cagra.0193s0003, Cagra.1383s0016, Cagra.1456s0004, Cagra.3325s0009, Cagra.0562s0055, Cagra.3519s0032, Cagra.2515s0062, Cagra.1671s0216, Cagra.0402s0038, Cagra.0068s0011, Cagra.2252s0012, Cagra.5588s0003, Cagra.0799s0094, Cagra.1629s0063, Cagra.0147s0032, Cagra.8632s0012, Cagra.4031s0036, Cagra.0205s0001,
Cagra.4237s0016, Cagra.9553s0002, Cagra.4396s0017, Cagra.0316s0084, Cagra.1189s0035, Cagra.1642s0041, Cagra.1642s0087, Cagra.0084s0082, Cagra.0157s0002, Cagra.1561s0053, Cagra.0495s0028, Cagra.1535s0008, Cagra.7974s0002, Cagra.2692s0024, Cagra.0342s0005, Cagra.1670s0024, Cagra.2306s0018, Cagra.0629s0024, Cagra.0612s0024, Cagra.1671s0036, Cagra.5476s0005, Cagra.0605s0043, Cagra.0846s0009, Cagra.4396s0072, Cagra.6254s0009,
Cagra.16435s0016, Cagra.5222s0005, Cagra.1671s0116, Cagra.2584s0003, Cagra.3997s0001, Cagra.3501s0138, Cagra.1562s0034, Cagra.0239s0025, Cagra.1508s0079, Cagra.4610s0006, Cagra.1658s0001, Cagra.1365s0067, Cagra.0268s0020, Cagra.3517s0017, Cagra.1365s0052, Cagra.0946s0032, Cagra.2897s0008, Cagra.0050s0052, Cagra.0926s0082, Cagra.0381s0004, Cagra.1671s0251, Cagra.6054s0003, Cagra.2515s0053, Cagra.1757s0006, Cagra.0288s0004,
Cagra.0701s0016, Cagra.0077s0001, Cagra.0629s0014, Cagra.1561s0018, Cagra.1078s0020, Cagra.9128s0003, Cagra.8346s0003, Cagra.1995s0006, Cagra.2515s0063, Cagra.4237s0017, Cagra.9070s0001, Cagra.1772s0013, Cagra.6845s0045, Cagra.0799s0086, Cagra.1013s0046, Cagra.0716s0071, Cagra.0228s0016, Cagra.0712s0013, Cagra.1365s0068, Cagra.8632s0018, Cagra.6254s0012, Cagra.2524s0003, Cagra.0202s0026, Cagra.1671s0105, Cagra.0114s0056,
Cagra.11315s0002, Cagra.0147s0025, Cagra.1714s0011, Cagra.2848s0088, Cagra.1569s0018, Cagra.0487s0012, Cagra.6254s0013, Cagra.0007s0018, Cagra.1681s0013, Cagra.7393s0005, Cagra.0134s0005, Cagra.0917s0017, Cagra.7393s0015, Cagra.1714s0008, Cagra.0812s0030, Cagra.0914s0003, Cagra.2515s0048, Cagra.1961s0018, Cagra.6677s0007, Cagra.0926s0024, Cagra.0483s0071, Cagra.5414s0063, Cagra.0380s0030, Cagra.2315s0006, Cagra.1211s0017,
Cagra.1671s0297, Cagra.1744s0014, Cagra.0050s0030, Cagra.0448s0009, Cagra.5588s0005, Cagra.2564s0012, Cagra.8209s0005, Cagra.1681s0010, Cagra.7526s0022, Cagra.1365s0051, Cagra.1822s0005, Cagra.0897s0043, Cagra.1945s0003, Cagra.0650s0009, Cagra.1671s0217, Cagra.2179s0038, Cagra.0542s0062, Cagra.0228s0010, Cagra.21986s0008, Cagra.2331s0002, Cagra.0434s0063, Cagra.0888s0030, Cagra.0807s0005, Cagra.1629s0013, Cagra.13424s0011,
Cagra.0026s0001, Cagra.2625s0005, Cagra.0594s0014, Cagra.24395s0002, Cagra.1597s0019, Cagra.2238s0068, Cagra.1508s0142, Cagra.0888s0031, Cagra.2145s0001, Cagra.0154s0025, Cagra.0248s0073, Cagra.2625s0026, Cagra.1671s0370, Cagra.0712s0019, Cagra.0342s0041, Cagra.0084s0089, Cagra.16217s0001, Cagra.0114s0011, Cagra.3745s0011, Cagra.0701s0025, Cagra.6652s0005, Cagra.1642s0052, Cagra.0288s0007, Cagra.6011s0011, Cagra.3501s0096,
Cagra.1884s0012, Cagra.3598s0005, Cagra.2564s0017, Cagra.4909s0032, Cagra.0605s0045, Cagra.1968s0092, Cagra.1613s0012, Cagra.0062s0041, Cagra.3745s0010, Cagra.0608s0009, Cagra.2515s0052, Cagra.2346s0010, Cagra.10840s0006, Cagra.9536s0002, Cagra.2438s0031, Cagra.3418s0005, Cagra.0096s0024, Cagra.0897s0082, Cagra.0698s0022, Cagra.2622s0001, Cagra.1013s0042, Cagra.0202s0047, Cagra.22847s0002, Cagra.6942s0015, Cagra.3138s0002,
Cagra.11598s0006, Cagra.0534s0016, Cagra.0964s0008, Cagra.1361s0009, Cagra.2350s0019, Cagra.3418s0002, Cagra.1226s0092, Cagra.2350s0106, Cagra.0202s0037, Cagra.1671s0252, Cagra.1365s0077, Cagra.0612s0017, Cagra.15158s0002, Cagra.0005s0004, Cagra.2692s0026, Cagra.1561s0054, Cagra.3782s0010, Cagra.18223s0002, Cagra.2175s0043, Cagra.0003s0031, Cagra.6943s0023, Cagra.7286s0010, Cagra.0570s0014, Cagra.0666s0010, Cagra.0917s0069,
Cagra.1194s0074, Cagra.6034s0001, Cagra.0133s0057, Cagra.0255s0024, Cagra.0050s0009, Cagra.0684s0035, Cagra.2519s0018, Cagra.5476s0004, Cagra.1336s0010, Cagra.0605s0059, Cagra.3181s0012, Cagra.10427s0001, Cagra.1136s0013, Cagra.1626s0049, Cagra.0147s0010, Cagra.19594s0003, Cagra.3375s0001, Cagra.0562s0009, Cagra.1681s0012, Cagra.2524s0004, Cagra.1671s0049, Cagra.2418s0008, Cagra.3418s0006, Cagra.1637s0011, Cagra.25917s0014,
Cagra.0664s0071, Cagra.2641s0018, Cagra.0686s0079, Cagra.4138s0003, Cagra.2346s0024, Cagra.0612s0088, Cagra.0664s0019, Cagra.0917s0016, Cagra.0751s0023, Cagra.0612s0065, Cagra.0993s0007, Cagra.1968s0088, Cagra.0716s0019, Cagra.0133s0101, Cagra.3527s0050, Cagra.4237s0006, Cagra.0917s0055, Cagra.0434s0034, Cagra.1305s0022, Cagra.17308s0005, Cagra.1398s0029, Cagra.6034s0002, Cagra.2117s0051, Cagra.2179s0039, Cagra.1157s0032,
Cagra.0338s0017, Cagra.1671s0371, Cagra.0844s0017, Cagra.0712s0005, Cagra.6254s0033, Cagra.11546s0004, Cagra.0448s0005, Cagra.2495s0029, Cagra.0268s0024, Cagra.0434s0037, Cagra.1268s0020, Cagra.1398s0045, Cagra.0578s0046, Cagra.4170s0002, Cagra.1504s0067, Cagra.1336s0009, Cagra.0068s0005, Cagra.0381s0011, Cagra.0562s0040, Cagra.2369s0003, Cagra.2418s0030, Cagra.1194s0037, Cagra.2418s0024, Cagra.4153s0009, Cagra.10427s0016,
Cagra.9501s0009, Cagra.0255s0037, Cagra.0495s0061, Cagra.6066s0005, Cagra.1361s0021, Cagra.0430s0019, Cagra.3501s0099, Cagra.1383s0078, Cagra.25917s0003, Cagra.1777s0037, Cagra.2460s0050, Cagra.13768s0014, Cagra.0542s0010, Cagra.0686s0030, Cagra.1189s0014, Cagra.2471s0030, Cagra.4396s0044, Cagra.4153s0010, Cagra.0952s0001, Cagra.1225s0096, Cagra.2961s0038, Cagra.1255s0005, Cagra.0551s0060, Cagra.14571s0002, Cagra.0077s0004,
Cagra.5497s0009, Cagra.0179s0044, Cagra.0664s0006, Cagra.2515s0074, Cagra.25917s0006, Cagra.5118s0017, Cagra.0605s0044, Cagra.2179s0036, Cagra.1062s0023, Cagra.8005s0003, Cagra.6414s0003, Cagra.0056s0003, Cagra.7242s0007, Cagra.0897s0015, Cagra.2342s0003, Cagra.1696s0030, Cagra.0133s0100, Cagra.4902s0005, Cagra.2026s0019, Cagra.0268s0022, Cagra.3418s0004, Cagra.0686s0076, Cagra.0736s0011, Cagra.2848s0041, Cagra.2438s0030,
Cagra.2098s0076, Cagra.6160s0007, Cagra.0316s0007, Cagra.1136s0012, Cagra.1043s0017, Cagra.0846s0008, Cagra.4247s0010, Cagra.3217s0013, Cagra.1535s0005, Cagra.0248s0035, Cagra.0342s0008, Cagra.0026s0054, Cagra.1961s0001, Cagra.0133s0079, Cagra.1383s0019, Cagra.2418s0032, Cagra.0917s0050, Cagra.7286s0011, Cagra.1632s0035, Cagra.0495s0065, Cagra.0716s0003, Cagra.0824s0023, Cagra.1194s0033, Cagra.1036s0023, Cagra.0645s0015,
Cagra.0090s0023, Cagra.2236s0045, Cagra.9566s0006, Cagra.3527s0031, Cagra.0993s0034, Cagra.0605s0060, Cagra.1504s0070, Cagra.0664s0018, Cagra.21986s0006, Cagra.3166s0049, Cagra.13578s0001, Cagra.1157s0029, Cagra.14503s0007, Cagra.4093s0019, Cagra.1157s0011, Cagra.0917s0070, Cagra.3822s0002, Cagra.0334s0020, Cagra.6254s0008, Cagra.0084s0054, Cagra.3373s0043, Cagra.2350s0090, Cagra.2117s0042, Cagra.1742s0040, Cagra.2306s0007,
Cagra.5742s0009, Cagra.3517s0004, Cagra.0824s0104, Cagra.2238s0067, Cagra.0578s0002, Cagra.4399s0010, Cagra.3166s0007, Cagra.1891s0021, Cagra.0578s0007, Cagra.0288s0006, Cagra.2235s0034, Cagra.4395s0027, Cagra.4395s0171, Cagra.3501s0037, Cagra.0389s0001, Cagra.0380s0042, Cagra.4243s0019, Cagra.4395s0155, Cagra.3696s0014, Cagra.2117s0050, Cagra.7094s0022, Cagra.2897s0006, Cagra.15822s0009, Cagra.3356s0059, Cagra.1013s0001,
Cagra.6133s0032, Cagra.1968s0141, Cagra.4845s0009, Cagra.4091s0026, Cagra.0635s0030, Cagra.1561s0046, Cagra.5650s0016, Cagra.6321s0007, Cagra.0993s0006, Cagra.1393s0002, Cagra.1569s0001, Cagra.15822s0010, Cagra.9801s0010, Cagra.4237s0018, Cagra.0568s0116, Cagra.5323s0001, Cagra.1305s0012, Cagra.1202s0001, Cagra.4082s0031, Cagra.0946s0025, Cagra.3598s0017, Cagra.1961s0052
